# Alanine, aspartate and glutamate metabolism - Paenibacillus macerans
KEGG pathway pmae00250
Organism: Paenibacillus macerans (Prokaryotes > Bacteria > Bacilli > Paenibacillus)
Derived from the reference map by orthology, which does not show that the pathway is active here.
Only part of this genome's gene assignments is listed here.
Class: Metabolism > Amino acid metabolism

## Reactions
- 4-Aminobutanoate <=> Succinate semialdehyde. 4-Aminobutanoate + 2-Oxoglutarate <=> Succinate semialdehyde + L-Glutamate (R01648, EC 2.6.1.19). Catalysed by 4-aminobutyrate aminotransferase: LMZ02_09625.
- L-Glutamate <=> Ammonia + 2-Oxoglutarate. L-Glutamate + NAD+ + H2O <=> 2-Oxoglutarate + Ammonia + NADH + H+ (R00243, EC 1.4.1.2). Catalysed by glutamate dehydrogenase: LMZ02_03540.
- L-Glutamate <=> Ammonia + 2-Oxoglutarate. L-Glutamate + NADP+ + H2O <=> 2-Oxoglutarate + Ammonia + NADPH + H+ (R00248, EC 1.4.1.13, 1.4.1.4). Catalysed by glutamate dehydrogenase (NADP+): gdhA (LMZ02_02810); glutamate synthase (NADPH) large chain: gltB (LMZ02_12710).
- L-Glutamine + 2-Oxoglutarate => L-Glutamate. 2 L-Glutamate + NADP+ <=> L-Glutamine + 2-Oxoglutarate + NADPH + H+ (R00114, EC 1.4.1.13). Catalysed by glutamate synthase (NADPH) large chain: gltB.
- L-Glutamate => L-Glutamine. ATP + L-Glutamate + Ammonia <=> ADP + Orthophosphate + L-Glutamine (R00253, EC 6.3.1.2). Catalysed by glutamine synthetase: glnA (LMZ02_14250), glnA (LMZ02_20215).
- L-Glutamine => Ammonia + L-Glutamate. L-Glutamine + H2O <=> L-Glutamate + Ammonia (R00256, EC 3.5.1.2, 6.3.5.5). Catalysed by glutaminase: glsA (LMZ02_22245); carbamoyl-phosphate synthase large subunit: LMZ02_17405, carB (LMZ02_26105); carbamoyl-phosphate synthase small subunit: carA (LMZ02_26110); phosphoribosylformylglycinamidine synthase subunit PurQ / glutaminase: purQ (LMZ02_10925).
- L-Glutamine => Carbamoyl phosphate. 2 ATP + L-Glutamine + HCO3- + H2O <=> 2 ADP + Orthophosphate + L-Glutamate + Carbamoyl phosphate (R00575, EC 6.3.5.5). Catalysed by carbamoyl-phosphate synthase large subunit: LMZ02_17405, carB; carbamoyl-phosphate synthase small subunit: carA.
- L-Glutamine => 5-Phosphoribosylamine. 5-Phosphoribosylamine + Diphosphate + L-Glutamate <=> L-Glutamine + 5-Phospho-alpha-D-ribose 1-diphosphate + H2O (R01072, EC 2.4.2.14). Catalysed by amidophosphoribosyltransferase: purF (LMZ02_10935).
- (S)-1-Pyrroline-5-carboxylate <=> L-Glutamate. (S)-1-Pyrroline-5-carboxylate + NAD+ + 2 H2O <=> L-Glutamate + NADH + H+ (R00707, EC 1.2.1.88). Catalysed by 1-pyrroline-5-carboxylate dehydrogenase: pruA (LMZ02_03535).
- (S)-1-Pyrroline-5-carboxylate <=> L-Glutamate. (S)-1-Pyrroline-5-carboxylate + NADP+ + 2 H2O <=> L-Glutamate + NADPH + H+ (R00708, EC 1.2.1.88). Catalysed by 1-pyrroline-5-carboxylate dehydrogenase: pruA.
- Pyruvate => L-Alanine. L-Alanine + NAD+ + H2O <=> Pyruvate + Ammonia + NADH + H+ (R00396, EC 1.4.1.1). Catalysed by alanine dehydrogenase: ald (LMZ02_11690).
- L-Aspartate => Oxaloacetate. L-Aspartate + H2O + Oxygen <=> Oxaloacetate + Ammonia + Hydrogen peroxide (R00357, EC 1.4.3.16). Catalysed by L-aspartate oxidase: nadB (LMZ02_05875).
- L-Asparagine => L-Aspartate. L-Asparagine + H2O <=> L-Aspartate + Ammonia (R00485, EC 3.5.1.1). Catalysed by L-asparaginase: LMZ02_10235.
- L-Aspartate <=> L-Asparagine. ATP + L-Aspartate + L-Glutamine + H2O <=> AMP + Diphosphate + L-Asparagine + L-Glutamate (R00578, EC 6.3.5.4). Catalysed by asparagine synthase (glutamine-hydrolysing): asnB (LMZ02_06945), asnB (LMZ02_29605).
- N6-(1,2-Dicarboxyethyl)-AMP => Fumarate. N6-(1,2-Dicarboxyethyl)-AMP <=> Fumarate + AMP (R01083, EC 4.3.2.2). Catalysed by adenylosuccinate lyase: purB (LMZ02_10910).
- L-Aspartate => N-Carbamoyl-L-aspartate. Carbamoyl phosphate + L-Aspartate <=> Orthophosphate + N-Carbamoyl-L-aspartate (R01397, EC 2.1.3.2). Catalysed by aspartate carbamoyltransferase catalytic subunit: LMZ02_26120.
- N-(L-Arginino)succinate => Fumarate. N-(L-Arginino)succinate <=> Fumarate + L-Arginine (R01086, EC 4.3.2.1). Catalysed by argininosuccinate lyase: argH (LMZ02_01820).
